CTP biosynthesis via de novo pathway in Holdemanella porci

Class: Pyrimidine metabolism. Proteins placed by automatic annotation (unreviewed entries).

Sub-pathway: UDP from UMP (UMPK route)
Step 1 of 1: UMP kinase (EC 2.7.4.22). Genes: pyrH (FYJ55_02775, A0A6N7VFR5)
  UMP + ATP = UDP + ADP [RHEA:24400]

Sub-pathway: CTP from UDP
Step 2 of 2: CTP synthase (glutamine hydrolyzing) (EC 6.3.4.2). Genes: pyrG (FYJ55_09910, A0A6N7VKZ4)
  UTP + L-glutamine + ATP + H2O = CTP + L-glutamate + ADP + phosphate + 2 H(+) [RHEA:26426]
  L-glutamine + H2O = L-glutamate + NH4(+) [RHEA:15889]
  UTP + NH4(+) + ATP = CTP + ADP + phosphate + 2 H(+) [RHEA:16597]
